One subsystem of 16bestgem Dictyota dichotoma MALE, a genome-scale metabolic model of Dictyota dichotoma: 5 reactions and 12 genes.

reaction | equation | compartment | EC | gene rule | PMID
2.4.1.223-RXN | UDP-N-acetyl-α-D-glucosamine + a 3-O-[β-D-GlcA-(1→3)-β-D-Gal-(1→3)-β-D-Gal-(1→4)-β-D-Xyl]-[core protein] → a 3-O-[α-D-GlcNAc-(1→4)-β-D-GlcA-(1→3)-β-D-Gal-(1→3)-β-D-Gal-(1→4)-β-D-Xyl]-[core protein] + H+ + UDP | cytosol | - | (D_dichotoma_M_contig928_20024_1) or (D_dichotoma_M_contig2069_6645_1) | -
N-acetylglucosaminyl-proteoglycan 4-beta-glucuronosyltransferase | UDP-α-D-glucuronate + a 3-O-[α-D-GlcNAc-(1→4)-β-D-GlcA-(1→3)-β-D-Gal-(1→3)-β-D-Gal-(1→4)-β-D-Xyl]-[core protein] → H+ + a 3-O-[β-D-GlcA-(1→3)-α-D-GlcNAc-(1→4)-β-D-GlcA-(1→3)-β-D-Gal-(1→3)-β-D-Gal-(1→4)-β-D-Xyl]-[core protein] + UDP | cytosol | - | (D_dichotoma_M_contig1597_4139_1 and D_dichotoma_M_contig743_18277_1 and D_dichotoma_M_contig2492_8556_1 and D_dichotoma_M_contig720_18103_1) or (D_dichotoma_M_contig928_20024_1) or (D_dichotoma_M_contig2069_6645_1) or (D_dichotoma_M_contig809_18933_1) or (D_dichotoma_M_contig229_7721_1) or (D_dichotoma_M_contig4329_13937_1) or (D_dichotoma_M_contig5206_15687_1) | -
UDP-N-acetyl-D-glucosamine:beta-D-glucuronosyl-(1->4)-N-acetyl-alpha-D-glucosaminyl-proteoglycan 4-alpha-N-acetylglucosaminyltransferase | UDP-N-acetyl-α-D-glucosamine + a 3-O-[β-D-GlcA-(1→3)-α-D-GlcNAc-(1→4)-β-D-GlcA-(1→3)-β-D-Gal-(1→3)-β-D-Gal-(1→4)-β-D-Xyl]-[core protein] → a 3-O-[α-D-GlcNAc-(1→4)-β-D-GlcA-(1→3)-α-D-GlcNAc-(1→4)-β-D-GlcA-(1→3)-β-D-Gal-(1→3)-β-D-Gal-(1→4)-β-D-Xyl]-[core protein] + UDP + H+ | cytosol | - | (D_dichotoma_M_contig1597_4139_1 and D_dichotoma_M_contig743_18277_1 and D_dichotoma_M_contig2492_8556_1 and D_dichotoma_M_contig720_18103_1) or (D_dichotoma_M_contig928_20024_1) or (D_dichotoma_M_contig2069_6645_1) or (D_dichotoma_M_contig809_18933_1) or (D_dichotoma_M_contig229_7721_1) or (D_dichotoma_M_contig4329_13937_1) or (D_dichotoma_M_contig5206_15687_1) | -
[heparan sulfate]-glucosamine N-sulfotransferase | a deacetylated heparosan-[core protein] + 3'-phosphoadenylyl-sulfate → a heparan sulfate containing α-D-N-sulfoglucosamine + adenosine 3',5'-bisphosphate | cytosol | - | D_dichotoma_M_contig206_6611_1 | -
3'-phosphoadenylyl-sulfate:[heparan sulfate]-glucosamine 3-sulfotransferase | a heparan sulfate containing α-D-N-sulfoglucosamine + 3'-phosphoadenylyl-sulfate → a [heparan sulfate] containing α-D-N-sulfoglucosamine 3-O-sulfate + adenosine 3',5'-bisphosphate + H+ | cytosol | - | D_dichotoma_M_contig1929_5903_1 | -

Genes: D_dichotoma_M_contig928_20024_1, D_dichotoma_M_contig2069_6645_1, D_dichotoma_M_contig1597_4139_1, D_dichotoma_M_contig743_18277_1, D_dichotoma_M_contig2492_8556_1, D_dichotoma_M_contig720_18103_1, D_dichotoma_M_contig809_18933_1, D_dichotoma_M_contig229_7721_1, D_dichotoma_M_contig4329_13937_1, D_dichotoma_M_contig5206_15687_1, D_dichotoma_M_contig1929_5903_1, D_dichotoma_M_contig206_6611_1

Subsystem: heparan sulfate biosynthesis